Fatty acid degradation - Pogonomyrmex barbatus (red harvester ant)
KEGG pathway pbar00071
Organism: Pogonomyrmex barbatus (red harvester ant) (Eukaryotes > Animals > Insects > Hymenoptera)
The steps and any description are KEGG's general ones. This genome's genes are matched to them by orthology.
Class: Metabolism > Lipid metabolism

[beta-Oxidation (module M00087, complete in this genome)]
Step 1: Palmitoyl-CoA => trans-Hexadec-2-enoyl-CoA. Palmitoyl-CoA + FAD <=> trans-Hexadec-2-enoyl-CoA + FADH2 (R01279, EC 1.3.8.7, 1.3.8.9). Catalysed by acyl-CoA dehydrogenase: Mcad (105428726); very long chain acyl-CoA dehydrogenase: Acadvl (105429882).
Step 2: trans-Hexadec-2-enoyl-CoA <=> (S)-3-Hydroxyhexadecanoyl-CoA. (S)-3-Hydroxyhexadecanoyl-CoA <=> trans-Hexadec-2-enoyl-CoA + H2O (R04738, EC 4.2.1.17). Catalysed by enoyl-CoA hydratase: Echs1 (105424853); enoyl-CoA hydratase / long-chain 3-hydroxyacyl-CoA dehydrogenase: Mtpalpha (105434016).
Step 3: (S)-3-Hydroxyhexadecanoyl-CoA <=> 3-Oxopalmitoyl-CoA. (S)-3-Hydroxyhexadecanoyl-CoA + NAD+ <=> 3-Oxopalmitoyl-CoA + NADH + H+ (R04737, EC 1.1.1.211). Catalysed by enoyl-CoA hydratase / long-chain 3-hydroxyacyl-CoA dehydrogenase: Mtpalpha.
Step 4: 3-Oxopalmitoyl-CoA <=> Tetradecanoyl-CoA + Acetyl-CoA. Tetradecanoyl-CoA + Acetyl-CoA <=> CoA + 3-Oxopalmitoyl-CoA (R03991, EC 2.3.1.16). Catalysed by acetyl-CoA acyltransferase 2: 105429693, 105429707; acetyl-CoA acyltransferase: Mtpbeta (105427497).
Step 5: Tetradecanoyl-CoA => trans-Tetradec-2-enoyl-CoA. Tetradecanoyl-CoA + FAD <=> trans-Tetradec-2-enoyl-CoA + FADH2 (R03990, EC 1.3.8.7, 1.3.8.9). Catalysed by acyl-CoA dehydrogenase: Mcad; very long chain acyl-CoA dehydrogenase: Acadvl.
Step 6: trans-Tetradec-2-enoyl-CoA <=> (S)-3-Hydroxytetradecanoyl-CoA. (S)-3-Hydroxytetradecanoyl-CoA <=> trans-Tetradec-2-enoyl-CoA + H2O (R04740, EC 4.2.1.17). Catalysed by enoyl-CoA hydratase: Echs1; enoyl-CoA hydratase / long-chain 3-hydroxyacyl-CoA dehydrogenase: Mtpalpha.
Step 7: (S)-3-Hydroxytetradecanoyl-CoA <=> 3-Oxotetradecanoyl-CoA. (S)-3-Hydroxytetradecanoyl-CoA + NAD+ <=> 3-Oxotetradecanoyl-CoA + NADH (R04739, EC 1.1.1.211). Catalysed by enoyl-CoA hydratase / long-chain 3-hydroxyacyl-CoA dehydrogenase: Mtpalpha.
Step 8: 3-Oxotetradecanoyl-CoA <=> Lauroyl-CoA + Acetyl-CoA. Lauroyl-CoA + Acetyl-CoA <=> CoA + 3-Oxotetradecanoyl-CoA (R03858, EC 2.3.1.16). Catalysed by acetyl-CoA acyltransferase 2: 105429693, 105429707; acetyl-CoA acyltransferase: Mtpbeta.
Step 9: Lauroyl-CoA => 2-trans-Dodecenoyl-CoA. Lauroyl-CoA + FAD <=> 2-trans-Dodecenoyl-CoA + FADH2 (R03857, EC 1.3.8.7). Catalysed by acyl-CoA dehydrogenase: Mcad.
Step 10: 2-trans-Dodecenoyl-CoA <=> (S)-3-Hydroxydodecanoyl-CoA. (S)-3-Hydroxydodecanoyl-CoA <=> 2-trans-Dodecenoyl-CoA + H2O (R04170, EC 4.2.1.17). Catalysed by enoyl-CoA hydratase: Echs1; enoyl-CoA hydratase / long-chain 3-hydroxyacyl-CoA dehydrogenase: Mtpalpha.
Step 11: (S)-3-Hydroxydodecanoyl-CoA <=> 3-Oxododecanoyl-CoA. (S)-3-Hydroxydodecanoyl-CoA + NAD+ <=> 3-Oxododecanoyl-CoA + NADH + H+ (R04741, EC 1.1.1.211). Catalysed by enoyl-CoA hydratase / long-chain 3-hydroxyacyl-CoA dehydrogenase: Mtpalpha.
Step 12: 3-Oxododecanoyl-CoA <=> Decanoyl-CoA + Acetyl-CoA. Decanoyl-CoA + Acetyl-CoA <=> CoA + 3-Oxododecanoyl-CoA (R04742, EC 2.3.1.16). Catalysed by acetyl-CoA acyltransferase 2: 105429693, 105429707; acetyl-CoA acyltransferase: Mtpbeta.
Step 13: Decanoyl-CoA => trans-Dec-2-enoyl-CoA. Decanoyl-CoA + FAD <=> trans-Dec-2-enoyl-CoA + FADH2 (R04754, EC 1.3.8.7). Catalysed by acyl-CoA dehydrogenase: Mcad.
Step 14: trans-Dec-2-enoyl-CoA <=> (S)-Hydroxydecanoyl-CoA. (S)-Hydroxydecanoyl-CoA <=> trans-Dec-2-enoyl-CoA + H2O (R04744, EC 4.2.1.17). Catalysed by enoyl-CoA hydratase: Echs1; enoyl-CoA hydratase / long-chain 3-hydroxyacyl-CoA dehydrogenase: Mtpalpha.
Step 15: (S)-Hydroxydecanoyl-CoA <=> 3-Oxodecanoyl-CoA. (S)-Hydroxydecanoyl-CoA + NAD+ <=> 3-Oxodecanoyl-CoA + NADH + H+ (R04743, EC 1.1.1.211). Catalysed by enoyl-CoA hydratase / long-chain 3-hydroxyacyl-CoA dehydrogenase: Mtpalpha.
Step 16: 3-Oxodecanoyl-CoA <=> Octanoyl-CoA + Acetyl-CoA. Octanoyl-CoA + Acetyl-CoA <=> CoA + 3-Oxodecanoyl-CoA (R03778, EC 2.3.1.16). Catalysed by acetyl-CoA acyltransferase 2: 105429693, 105429707; acetyl-CoA acyltransferase: Mtpbeta.
Step 17: Octanoyl-CoA => trans-Oct-2-enoyl-CoA. Octanoyl-CoA + FAD <=> trans-Oct-2-enoyl-CoA + FADH2 (R03777, EC 1.3.8.7). Catalysed by acyl-CoA dehydrogenase: Mcad.
Step 18: trans-Oct-2-enoyl-CoA <=> (S)-3-Hydroxyoctanoyl-CoA. (S)-3-Hydroxyoctanoyl-CoA <=> trans-Oct-2-enoyl-CoA + H2O (R04746, EC 4.2.1.17). Catalysed by enoyl-CoA hydratase: Echs1; enoyl-CoA hydratase / long-chain 3-hydroxyacyl-CoA dehydrogenase: Mtpalpha.
Step 19: (S)-3-Hydroxyoctanoyl-CoA <=> 3-Oxooctanoyl-CoA. (S)-3-Hydroxyoctanoyl-CoA + NAD+ <=> 3-Oxooctanoyl-CoA + NADH + H+ (R04745, EC 1.1.1.211). Catalysed by enoyl-CoA hydratase / long-chain 3-hydroxyacyl-CoA dehydrogenase: Mtpalpha.
Step 20: 3-Oxooctanoyl-CoA <=> Hexanoyl-CoA + Acetyl-CoA. Hexanoyl-CoA + Acetyl-CoA <=> CoA + 3-Oxooctanoyl-CoA (R04747, EC 2.3.1.16). Catalysed by acetyl-CoA acyltransferase 2: 105429693, 105429707; acetyl-CoA acyltransferase: Mtpbeta.
Step 21: Hexanoyl-CoA => trans-Hex-2-enoyl-CoA. Hexanoyl-CoA + FAD <=> trans-Hex-2-enoyl-CoA + FADH2 (R04751, EC 1.3.8.1, 1.3.8.5, 1.3.8.7). Catalysed by butyryl-CoA dehydrogenase: Arc42 (105433071); acyl-CoA dehydrogenase: Mcad; short-chain 2-methylacyl-CoA dehydrogenase: 105428815.
Step 22: trans-Hex-2-enoyl-CoA <=> (S)-Hydroxyhexanoyl-CoA. (S)-Hydroxyhexanoyl-CoA <=> trans-Hex-2-enoyl-CoA + H2O (R04749, EC 4.2.1.17). Catalysed by enoyl-CoA hydratase: Echs1; enoyl-CoA hydratase / long-chain 3-hydroxyacyl-CoA dehydrogenase: Mtpalpha.
Step 23: (S)-Hydroxyhexanoyl-CoA <=> 3-Oxohexanoyl-CoA. (S)-Hydroxyhexanoyl-CoA + NAD+ <=> 3-Oxohexanoyl-CoA + NADH + H+ (R04748, EC 1.1.1.211). Catalysed by enoyl-CoA hydratase / long-chain 3-hydroxyacyl-CoA dehydrogenase: Mtpalpha.
Step 24: 3-Oxohexanoyl-CoA <=> Butanoyl-CoA + Acetyl-CoA. Acetyl-CoA + Butanoyl-CoA <=> CoA + 3-Oxohexanoyl-CoA (R01177, EC 2.3.1.16, 2.3.1.9). Catalysed by acetyl-CoA C-acetyltransferase: Acat1 (105423532), Acat2 (105431647); acetyl-CoA acyltransferase 2: 105429693, 105429707; acetyl-CoA acyltransferase: Mtpbeta.
Step 25: Butanoyl-CoA => Crotonoyl-CoA. Butanoyl-CoA + FAD <=> FADH2 + Crotonoyl-CoA (R01175, EC 1.3.8.1, 1.3.8.7). Catalysed by butyryl-CoA dehydrogenase: Arc42; acyl-CoA dehydrogenase: Mcad; short-chain 2-methylacyl-CoA dehydrogenase: 105428815.
Step 26: Crotonoyl-CoA <=> (S)-3-Hydroxybutanoyl-CoA. (S)-3-Hydroxybutanoyl-CoA <=> Crotonoyl-CoA + H2O (R03026, EC 4.2.1.17). Catalysed by enoyl-CoA hydratase: Echs1; enoyl-CoA hydratase / long-chain 3-hydroxyacyl-CoA dehydrogenase: Mtpalpha.
Step 27: (S)-3-Hydroxybutanoyl-CoA <=> Acetoacetyl-CoA. Reaction R01975. No gene is listed for this step.
Step 28: Acetoacetyl-CoA <=> Acetyl-CoA. 2 Acetyl-CoA <=> CoA + Acetoacetyl-CoA (R00238, EC 2.3.1.16, 2.3.1.9). Catalysed by acetyl-CoA C-acetyltransferase: Acat1, Acat2; acetyl-CoA acyltransferase 2: 105429693, 105429707; acetyl-CoA acyltransferase: Mtpbeta.

[Further reactions]
- Hexadecanoic acid <=> Palmitoyl-CoA. ATP + Hexadecanoic acid + CoA <=> AMP + Palmitoyl-CoA + Diphosphate (R01280, EC 6.2.1.3). Catalysed by long-chain-fatty-acid---CoA ligase: 105423528, Acsl (105426723); long-chain-fatty-acid---CoA ligase: bgm (105424603).
- L-Palmitoylcarnitine => Palmitoyl-CoA. Palmitoyl-CoA + L-Carnitine <=> CoA + L-Palmitoylcarnitine (R01923, EC 2.3.1.21). Catalysed by carnitine O-palmitoyltransferase 1, liver isoform: whd (105423671); carnitine O-palmitoyltransferase 2: CPT2 (105427874).
- Glutaryl-CoA => Crotonoyl-CoA. Glutaryl-CoA + FAD <=> FADH2 + Crotonoyl-CoA + CO2 (R02487, EC 1.3.8.6). Catalysed by glutaryl-CoA dehydrogenase: 105426481.
- cis,cis-3,6-Dodecadienoyl-CoA <=> trans,cis-Lauro-2,6-dienoyl-CoA (R04756, EC 5.3.3.8). Catalysed by Delta3-Delta2-enoyl-CoA isomerase: 105431500; Delta3-Delta2-enoyl-CoA isomerase: 105432289.
- Primary alcohol <=> Aldehyde. Primary alcohol + NAD+ <=> Aldehyde + NADH + H+ (R00623, EC 1.1.1.1). Catalysed by S-(hydroxymethyl)glutathione dehydrogenase / alcohol dehydrogenase: Fdh (105422074).
- Aldehyde <=> Fatty acid. Aldehyde + NAD+ + H2O <=> Fatty acid + NADH + H+ (R00631, EC 1.2.1.3). Catalysed by aldehyde dehydrogenase (NAD+): 105428442, Aldh (105429237); aldehyde dehydrogenase family 7 member A1: Aldh7A1 (105422187).

[Other genes on the map]
- 105422537: peroxisomal acyl-coenzyme
- 105428834: probable peroxisomal acyl-coenzyme

[Modules complete in this genome]
- beta-Oxidation, acyl-CoA synthesis (M00086)
- beta-Oxidation (M00087)
